MapMan bin: Protein homeostasis > protein quality control > ribosome-associated chaperone activities > co-chaperone (Jjj1)
Species: Olea europaea
Database: MapMan bin assignment (PLAZA 5.0)
Identifier: 19.1.2.2
Parent bin: Protein homeostasis > protein quality control > ribosome-associated chaperone activities

Genes assigned to this bin (2):
- Oeu014402.1
- Oeu042728.1
